Carbohydrates and related molecules in Pragia fontium 24613
Subsystem of EMBL GEMs Pragia fontium 24613, a genome-scale metabolic model of Pragia fontium 24613. It holds 3 reactions and 1 gene.
The model file names no subsystems; reactions are grouped by the subsystem or pathway that their identifiers have in BiGG, VMH, KEGG or MetaCyc, so a group may be only a fragment of its pathway.

1. Aldehyde dehydrogenase  aminoacetaldehyde  NAD
   H2O + NAD+ + Aminoacetaldehyde → Glycine + H+ + NADH  (cytosol)
   Genes: WP_047779543.1

2. Inositol catabolic reactions  lumped
   ATP + 2-Inosose → ADP + Dihydroxyacetone phosphate + 2 H+ + Malonate semialdehyde  (cytosol)

3. Methyl cis aconitase
   2-Methylcitrate ⇌ Methylisocitrate  (cytosol)